MapMan bin: Photosynthesis > photophosphorylation > ATP synthase complex > assembly > assembly factor (BFA1)
Species: Glycine max
Database: MapMan bin assignment (PLAZA 5.0)
Identifier: 1.1.9.3.2
Parent bin: Photosynthesis > photophosphorylation > ATP synthase complex > assembly

Genes assigned to this bin (2):
- LOC100781931 (uncharacterized LOC100781931)
- LOC100791812 (uncharacterized LOC100791812)
